Pathway: Viral life cycle - HIV-1 - Gimesia fumaroli
KEGG pathway gfm03250
Organism: Gimesia fumaroli (Prokaryotes > Bacteria > Planctomycetota > Gimesia)
Derived from the reference map by orthology, which does not show that the pathway is active here.
Class: Genetic Information Processing > Information processing in viruses

[Genes]
* ppiA_2 (Enr17x_48730): Peptidyl-prolyl cis-trans isomerase A precursor [K03767; EC 5.2.1.8]
